One subsystem of Path2Models BMID000000141818, a genome-scale metabolic model of Acinetobacter sp. (strain JCM 1667 / KCTC 23045 / DR1): 10 reactions and 6 genes.
The model assigns no subsystems; reactions are grouped by the KEGG pathway of their KEGG reaction, so a group may be only a fragment of its pathway. Arrows are two-way because the pipeline did not curate directions.

1. ATP:(R)-glycerate 3-phosphotransferase, EC 2.7.1.31
   H(+) + 3-phospho-D-glycerate + ADP ⇌ D-glycerate + ATP  (intracellular)
   Genes: AOLE_RS04220

2. D-Glyceraldehyde:NAD+ oxidoreductase, EC 1.2.1.3
   H2O + D-glyceraldehyde + NAD(+) ⇌ 2 H(+) + NADH(2-) + D-glycerate  (intracellular)
   Genes: exaC

3. triacylglycerol acylhydrolase, EC 3.1.1.3, 3.1.1.34, 3.1.1.79
   H2O + a triacylglycerol ⇌ H(+) + 1,2-diacyl-sn-glycerol + fatty acid anion  (intracellular)
   Genes: AOLE_RS01700

4. 1,2-diacyl-sn-glycerol acylhydrolase, EC 3.1.1.-, 3.1.1.3, 3.1.1.79
   H2O + 1,2-diacyl-sn-glycerol ⇌ H(+) + a monoacylglycerol + fatty acid anion  (intracellular)
   Genes: AOLE_RS01700

5. ATP:1,2-diacylglycerol 3-phosphotransferase, EC 2.7.1.107
   H(+) + a 1,2-diacylglycerol-3-phosphate + ADP ⇌ ATP + 1,2-diacyl-sn-glycerol  (intracellular)
   Genes: AOLE_RS04055

6. 1,2-diacyl-sn-glycerol 3-phosphate phosphohydrolase, EC 3.1.3.4, 3.1.3.81
   1,2-diacyl-sn-glycerol + phosphate ⇌ a 1,2-diacylglycerol-3-phosphate + H2O  (intracellular)
   Genes: AOLE_RS04055

7. acyl-CoA:1-acyl-sn-glycerol-3-phosphate 2-O-acyltransferase, EC 2.3.1.51
   a 1,2-diacylglycerol-3-phosphate + CoA ⇌ 1-acyl-sn-glycerol 3-phosphate + acyl-CoA  (intracellular)
   Genes: AOLE_RS02605

8. acyl-CoA:1,2-diacyl-sn-glycerol O-acyltransferase, EC 2.3.1.20
   CoA + a triacylglycerol ⇌ acyl-CoA + 1,2-diacyl-sn-glycerol  (intracellular)
   Genes: AOLE_RS01700

9. ATP:glycerol 3-phosphotransferase, EC 2.7.1.30
   H(+) + sn-glycerol 3-phosphate(2-) + ADP ⇌ ATP + alditol  (intracellular)
   Genes: glpK

10. sn-glycerol-3-phosphate phosphohydrolase, EC 3.1.3.21
   H2O + sn-glycerol 3-phosphate(2-) ⇌ alditol + phosphate  (intracellular)
   Genes: glpK

Genes: AOLE_RS04220, AOLE_RS01700, AOLE_RS02605, glpK, exaC, AOLE_RS04055

Subsystem: Glycerolipid metabolism